Organism: Hirsutella minnesotensis 3608. Proteins placed by automatic annotation (unreviewed entries).

Sub-pathway: D-ribose 5-phosphate from D-ribulose 5-phosphate (non-oxidative stage)
Step 1 of 1: ribose-5-phosphate isomerase (EC 5.3.1.6). Genes: HIM_07145 (A0A0F7ZI20)
  aldehydo-D-ribose 5-phosphate = D-ribulose 5-phosphate [RHEA:14657]

Sub-pathway: D-glyceraldehyde 3-phosphate and beta-D-fructose 6-phosphate from D-ribose 5-phosphate and D-xylulose 5-phosphate (non-oxidative stage)
Step 2 of 3: transaldolase (EC 2.2.1.2). Genes: HIM_05247 (A0A0F7ZKK0), HIM_04687 (A0A0F7ZV23)
  D-sedoheptulose 7-phosphate + D-glyceraldehyde 3-phosphate = D-erythrose 4-phosphate + beta-D-fructose 6-phosphate [RHEA:17053]

Sub-pathway: D-ribulose 5-phosphate from D-glucose 6-phosphate (oxidative stage)
Step 3 of 3: phosphogluconate dehydrogenase (NADP(+)-dependent, decarboxylating) (EC 1.1.1.44). Genes: HIM_08001 (A0A0F7ZYK7)
  6-phospho-D-gluconate + NADP(+) = D-ribulose 5-phosphate + CO2 + NADPH [RHEA:10116]

Not placed at a step:
Other members. Genes: HIM_11735 (A0A0F7ZFC0)

Pathway: pentose phosphate pathway (carbohydrate degradation) in Hirsutella minnesotensis 3608.
